# Hedgehog signaling pathway - fly - Apis dorsata (giant honeybee)
KEGG pathway adr04341
Organism: Apis dorsata (giant honeybee) (Eukaryotes > Animals > Insects > Hymenoptera)
The steps and any description are KEGG's general ones. This genome's genes are matched to them by orthology.
Only part of this genome's gene assignments is listed here.
Class: Environmental Information Processing > Signal transduction

## Interactions and regulation (reference wiring, genes placed by orthology)
ptc inhibits smo.
hh binds 102671281 [BOI].
hh activates ptc by binding.
102671281 [BOI] binds ptc.
Su(fu) binds ci.
Pka-C1/116186475 [PKA] activates ci by phosphorylation.
gish/102679088 [CSNK1A]/102675782 [CSNK1E] activates ci by phosphorylation.
102674062 [GSK3B] activates ci by phosphorylation.
Smurf activates ptc.
fu inhibits Su(fu).
fu activates ci by phosphorylation.
Su(fu) inhibits ci.
Gprk2 activates smo by phosphorylation.
Pka-C1/116186475 [PKA] activates smo by phosphorylation.
gish/102679088 [CSNK1A]/102675782 [CSNK1E] activates smo by phosphorylation.
The complex of slmb + Cul1 + SkpA + Roc1a ubiquitinates ci.
ci represses expression of ptc and 102679965 [BMP4].
Cul3 ubiquitinates ci.
ci induces expression of ptc and 102679965 [BMP4].

## Genes
102674062: glycogen synthase kinase-3 beta-like isoform X3 [K03083; EC 2.7.11.26]
SkpA (102676796): S-phase kinase-associated protein 1 [K03094]
Cul1 (102676121): cullin-1 [K03347]
slmb (102680987): F-box and WD-40 domain protein 1/11 [K03362]
Roc1a (102681185): RING-box protein 1A isoform X1 [K03868; EC 2.3.2.32]
Cul3 (102681037): cullin 3 [K03869]
Pka-C1 (102679735): cAMP-dependent protein kinase catalytic subunit 1 [K04345; EC 2.7.11.11]
116186475: cAMP-dependent protein kinase catalytic subunit 1-like [K04345; EC 2.7.11.11]
102679965: bone morphogenetic protein 4 [K04662]
Smurf (102679083): E3 ubiquitin ligase SMURF1/2 [K04678; EC 2.3.2.26]
hh (102673746): hedgehog [K06224]
ptc (102675409): patched 1 [K06225]
smo (102673292): smoothened [K06226]
fu (102672892): serine\/threonine-protein kinase fused isoform X1 [K06228; EC 2.7.11.1]
Su(fu) (102679703): suppressor of fused [K06229]
Gprk2 (102673886): G protein-coupled receptor kinase 2 isoform X1 [K08291; EC 2.7.11.16]
102679088: casein kinase I [K08957; EC 2.7.11.1]
gish (102681219): casein kinase I isoform X4 [K08958; EC 2.7.11.1]
102675782: casein kinase I-like isoform X2 [K08960; EC 2.7.11.1]
ci (102672040): transcriptional activator cubitus interruptus [K16799]
102671281: brother of ihog [K20245]
rasp (102670843): protein-cysteine N-palmitoyltransferase HHAT [K24678; EC 2.3.1.-]
102675335: protein dispatched-like [K24680]
